Pathway: Starch and sucrose metabolism - Aerosticca soli
KEGG pathway rbd00500
Organism: Aerosticca soli (Prokaryotes > Bacteria > other Gammaproteobacteria > Aerosticca)
Projected from a reference pathway through KEGG orthologs, so not all of it need apply to this organism.
Only part of this genome's gene assignments is listed here.
Class: Metabolism > Carbohydrate metabolism

Trehalose biosynthesis, D-glucose-1P => trehalose (module M00565, partly present)
1. D-Glucose 1-phosphate => ADP-glucose. Reaction R00948.
2. ADP-glucose => Amylose. Reaction R02421.
3. Amylose <=> Starch (R02110, EC 2.4.1.18). Catalysed by 1,4-alpha-glucan branching enzyme: ALSL_1671.
4. Starch => Maltodextrin. Starch + n H2O <=> (n+1) Maltodextrin (R11261, EC 3.2.1.68). Catalysed by isoamylase: ALSL_0118, ALSL_1670.
5. Maltodextrin <=> 1-alpha-D-[(1->4)-alpha-D-Glucosyl](n-1)-alpha-D-glucopyranoside (R01824, EC 5.4.99.15). Catalysed by (1->4)-alpha-D-glucan 1-alpha-D-glucosylmutase: ALSL_1667.
6. 1-alpha-D-[(1->4)-alpha-D-Glucosyl](n-1)-alpha-D-glucopyranoside => alpha,alpha-Trehalose. 1-alpha-D-[(1->4)-alpha-D-Glucosyl](n-1)-alpha-D-glucopyranoside + H2O <=> alpha,alpha-Trehalose + Maltodextrin (R11256, EC 3.2.1.141). Catalysed by maltooligosyltrehalose trehalohydrolase: ALSL_1669.

Glycogen degradation, glycogen => glucose-6P (module M00855, partly present)
1. Starch => D-Glucose 1-phosphate. Starch + Orthophosphate <=> Amylose + D-Glucose 1-phosphate (R02111, EC 2.4.1.1). Catalysed by glycogen phosphorylase: ALSL_2059; 4-alpha-glucanotransferase: ALSL_1668.
2. D-Glucose 1-phosphate <=> D-Glucose 6-phosphate (R08639, EC 5.4.2.2). Catalysed by phosphomannomutase / phosphoglucomutase: ALSL_0070.

Further reactions
D-Glucose 1-phosphate => UDP-glucose. UTP + D-Glucose 1-phosphate <=> Diphosphate + UDP-glucose (R00289, EC 2.7.7.9). Catalysed by UTP--glucose-1-phosphate uridylyltransferase: ALSL_1968.
D-Glucose => D-Glucose 6-phosphate. ATP + D-Glucose <=> ADP + D-Glucose 6-phosphate (R00299, EC 2.7.1.2). Catalysed by glucokinase: ALSL_0361.
alpha,alpha-Trehalose => D-Glucose. alpha,alpha-Trehalose + H2O <=> 2 D-Glucose (R00010, EC 3.2.1.28). Catalysed by alpha,alpha-trehalase: ALSL_2644.
D-Glucose 6-phosphate <=> D-Fructose 6-phosphate (R00771, EC 5.3.1.9). Catalysed by glucose-6-phosphate isomerase: ALSL_0189.
UDP-glucose + D-Glucose 6-phosphate => alpha,alpha'-Trehalose 6-phosphate. UDP-glucose + alpha-D-Glucose 6-phosphate <=> UDP + alpha,alpha'-Trehalose 6-phosphate (R02737, EC 2.4.1.15). Catalysed by trehalose 6-phosphate synthase: ALSL_2299.
alpha,alpha'-Trehalose 6-phosphate => alpha,alpha-Trehalose. alpha,alpha'-Trehalose 6-phosphate + H2O <=> alpha,alpha-Trehalose + Orthophosphate (R02778, EC 3.1.3.12). Catalysed by trehalose 6-phosphate phosphatase: ALSL_2298.
alpha-Maltose 1-phosphate => Amylose. alpha-Maltose 1-phosphate + Amylose(n) <=> Orthophosphate + Amylose(n+2) (R09994, EC 2.4.99.16). Catalysed by starch synthase (maltosyl-transferring): ALSL_1673.
Cellobiose => D-Glucose. Cellobiose + H2O <=> 2 D-Glucose (R00306, EC 3.2.1.21). Catalysed by beta-glucosidase: ALSL_0124, ALSL_1191; beta-glucosidase: ALSL_0362.
Cellodextrin => Cellobiose + D-Glucose. Cellodextrin + (n-2) H2O <=> (n-2) D-Glucose + Cellobiose (R02887, EC 3.2.1.21). Catalysed by beta-glucosidase: ALSL_0124, ALSL_1191; beta-glucosidase: ALSL_0362.
Starch => D-Glucose. Starch + H2O <=> D-Glucose + Starch (R01790, EC 3.2.1.3). Catalysed by glucoamylase: ALSL_1618.
Starch <=> Dextrin + Maltose (R02112, EC 3.2.1.1). Catalysed by alpha-amylase: ALSL_0859; maltose alpha-D-glucosyltransferase / alpha-amylase: ALSL_1672.
Maltose => D-Glucose. Maltose + H2O <=> 2 D-Glucose (R00028, EC 3.2.1.20). Catalysed by alpha-glucosidase: ALSL_1727, ALSL_1793.
Maltose <=> alpha,alpha-Trehalose (R01557, EC 5.4.99.16). Catalysed by maltose alpha-D-glucosyltransferase / alpha-amylase: ALSL_1672.
Maltose => D-Glucose + Amylose. Amylose + n D-Glucose <=> n Maltose (R05196, EC 2.4.1.25). Catalysed by 4-alpha-glucanotransferase: ALSL_1668.
Dextrin => D-Glucose. Dextrin + H2O <=> D-Glucose + Dextrin (R01791, EC 3.2.1.3). Catalysed by glucoamylase: ALSL_1618.
Maltodextrin => Maltose. Maltodextrin + H2O <=> Maltose (R11262, EC 3.2.1.1). Catalysed by alpha-amylase: ALSL_0859; maltose alpha-D-glucosyltransferase / alpha-amylase: ALSL_1672.
Sucrose => D-Glucose + D-Fructose. Sucrose + H2O <=> D-Fructose + D-Glucose (R00801, EC 3.2.1.20). Catalysed by alpha-glucosidase: ALSL_1727, ALSL_1793.
D-Fructose => D-Fructose 6-phosphate. ATP + D-Fructose <=> ADP + D-Fructose 6-phosphate (R00760, EC 2.7.1.4). Catalysed by fructokinase: ALSL_0044.
Sucrose => D-Fructose + Amylose. Sucrose + Amylose <=> D-Fructose + Amylose (R01823, EC 2.4.1.4). Catalysed by amylosucrase: ALSL_0045.
beta-D-Glucoside => D-Glucose. beta-D-Glucoside + H2O <=> D-Glucose + ROH (R03527, EC 3.2.1.21). Catalysed by beta-glucosidase: ALSL_0124, ALSL_1191; beta-glucosidase: ALSL_0362.
